L-tryptophan biosynthesis in Legionella fallonii LLAP-10

Class: Amino-acid biosynthesis. Proteins placed by automatic annotation (unreviewed entries).

Sub-pathway: L-tryptophan from chorismate
Step 1 of 5: anthranilate synthase (EC 4.1.3.27). Genes: trpE(G (LFA_1768, A0A098G3W1)
  chorismate + L-glutamine = anthranilate + pyruvate + L-glutamate + H(+) [RHEA:21732]
Step 2 of 5: anthranilate phosphoribosyltransferase (EC 2.4.2.18). Genes: trpD (LFA_0881, A0A098G1I2)
  N-(5-phospho-beta-D-ribosyl)anthranilate + diphosphate = 5-phospho-alpha-D-ribose 1-diphosphate + anthranilate [RHEA:11768]
Step 3 of 5: phosphoribosylanthranilate isomerase (EC 5.3.1.24). Genes: trpF (LFA_1249, A0A098G3W9)
  N-(5-phospho-beta-D-ribosyl)anthranilate = 1-(2-carboxyphenylamino)-1-deoxy-D-ribulose 5-phosphate [RHEA:21540]
Step 4 of 5: indole-3-glycerol-phosphate synthase (EC 4.1.1.48). Genes: trpC (LFA_0880, A0A098G2W5)
  1-(2-carboxyphenylamino)-1-deoxy-D-ribulose 5-phosphate + H(+) = (1S,2R)-1-C-(indol-3-yl)glycerol 3-phosphate + CO2 + H2O [RHEA:23476]
Step 5 of 5: tryptophan synthase (EC 4.2.1.20). Genes: trpB (LFA_1250, A0A098G2G6), trpA (LFA_1251, A0A098G2J7)
  (1S,2R)-1-C-(indol-3-yl)glycerol 3-phosphate + L-serine = D-glyceraldehyde 3-phosphate + L-tryptophan + H2O [RHEA:10532]
